MapMan bin: Plant reproduction > flowering > flowering modulation
Species: Arabidopsis thaliana
Database: MapMan bin assignment (MapMan store resource 532)
Identifier: 28.1.3
Parent bin: Plant reproduction > flowering
Child terms with annotated genes: Plant reproduction > flowering > flowering modulation > FT-FD floral activator complex (4); Plant reproduction > flowering > flowering modulation > regulatory protein (FTIP) (2); Plant reproduction > flowering > flowering modulation > regulatory protein (FE) (1); Plant reproduction > flowering > flowering modulation > FRI-C transcription effector complex (10); Plant reproduction > flowering > flowering modulation > effector protein (TFL/BFT/CEN) (3)

Plant reproduction > flowering > flowering modulation > FT-FD floral activator complex (4):
BZIP27, FD, FT, TSF

Plant reproduction > flowering > flowering modulation > regulatory protein (FTIP) (2):
FTIP1 AT5G48060

Plant reproduction > flowering > flowering modulation > regulatory protein (FE) (1):
APL

Plant reproduction > flowering > flowering modulation > FRI-C transcription effector complex (10):
AT3G26850 AT2G30120 AT2G10553 FRL2 FES1 AT3G14750 AT3G18640 SUF4 FRI FRL1

Plant reproduction > flowering > flowering modulation > effector protein (TFL/BFT/CEN) (3):
- ATC (centroradiali)
- BFT (PEBP (phosphatidylethanolamine-binding protein) family protein)
- TFL1 (PEBP (phosphatidylethanolamine-binding protein) family protein)
